Gut microbiome atlas model msp_1648: Fatty acid biosynthesis
Organism: Peptoniphilus senegalensis (metagenomic species pangenome msp_1648)
20 reactions.
The model file names no subsystems; reactions are grouped by the subsystem or pathway that their identifiers have in BiGG, VMH, KEGG or MetaCyc, so a group may be only a fragment of its pathway.

- ATP + Acetyl-CoA + H2CO3 <=> ADP + Phosphate + H+ + Malonyl-CoA in the cytosol. Acetyl-CoA:carbon-dioxide ligase (ADP-forming) (EC 6.4.1.2), no gene assigned.
- NADH + H+ + But-2-enoyl-[acyl-carrier protein] => NAD + Butyryl-ACP in the cytosol. Butyryl-[acyl-carrier protein]:malonyl-CoA (EC 1.3.1.9, 2.3.1.86), no gene assigned.
- NADH + H+ + (2E)-Tetradecenoyl-[acp] => NAD + Myristoyl-ACP in the cytosol. Tetradecanoyl-[acyl-carrier protein]:malonyl-CoA (EC 1.3.1.9, 2.3.1.86), no gene assigned.
- NADH + H+ + (2E)-Dodecenoyl-[acp] => NAD + Dodecanoyl-ACP in the cytosol. Dodecanoyl-[acyl-carrier protein]:malonyl-CoA (EC 1.3.1.9, 2.3.1.86), no gene assigned.
- H2O + Dodecanoyl-ACP => H+ + ddca + ACP in the cytosol. Dodecanoyl-[acyl-carrier-protein] hydrolase (EC 3.1.2.21, 3.1.2.14), no gene assigned.
- NADH + H+ + (2E)-Octenoyl-[acp] => NAD + Octanoyl-ACP in the cytosol. Octanoyl-[acyl-carrier protein]:malonyl-CoA (EC 1.3.1.9, 2.3.1.86), no gene assigned.
- H2O + Octanoyl-ACP => H+ + octanoate + ACP in the cytosol. fatty-acyl-ACP hydrolase (EC 3.1.2.14, 3.1.2.-), no gene assigned.
- NADH + H+ + (2E)-Hexenoyl-[acp] => NAD + Hexanoyl-ACP in the cytosol. Hexanoyl-[acyl-carrier protein]:malonyl-CoA (EC 1.3.1.9, 2.3.1.86), no gene assigned.
- NADH + H+ + (2E)-Decenoyl-[acp] => NAD + Decanoyl-ACP in the cytosol. Decanoyl-[acyl-carrier protein]:malonyl-CoA (EC 1.3.1.9, 2.3.1.86), no gene assigned.
- H2O + Decanoyl-ACP => H+ + Decanoate + ACP in the cytosol. fatty-acyl-ACP hydrolase (EC 3.1.2.14, 3.1.2.-), no gene assigned.
- NADH + H+ + (2E)-Hexadecenoyl-[acp] => NAD + hexadecanoyl-acp in the cytosol. Hexadecanoyl-[acyl-carrier protein]:malonyl-CoA (EC 1.3.1.9, 2.3.1.86), no gene assigned.
- NADPH + H+ + 3-oxohexadecanoyl-acp => NADP + R-3-hydroxypalmitoyl-acyl-carrierprotein- in the cytosol. (3R)-3-Hydroxypalmitoyl-[acyl-carrier-protein]:NADP+ oxidoreductase (EC 1.1.1.100, 2.3.1.85, 2.3.1.86), no gene assigned.
- NADPH + H+ + 3-Oxohexanoyl-[acp] => NADP + D-3-Hydroxyhexanoyl-[acp] in the cytosol. (3R)-3-Hydroxyhexanoyl-[acyl-carrier-protein]:NADP+ oxidoreductase (EC 1.1.1.100, 2.3.1.85, 2.3.1.86), no gene assigned.
- NADPH + H+ + 3-oxodecanoyl-acp => NADP + (R)-3-Hydroxydecanoyl-[acyl-carrier protein] in the cytosol. (3R)-3-Hydroxydecanoyl-[acyl-carrier-protein]:NADP+ oxidoreductase (EC 1.1.1.100, 2.3.1.85, 2.3.1.86), no gene assigned.
- NADP + (R)-3-Hydroxybutanoyl-[acyl-carrier protein] <=> NADPH + H+ + Acetoacetyl-ACP in the cytosol. (3R)-3-Hydroxybutanoyl-[acyl-carrier protein]:NADP+ oxidoreductase (EC 1.1.1.100, 2.3.1.85, 2.3.1.86), no gene assigned.
- NADPH + H+ + 3-oxododecanoyl-acp => NADP + D-3-Hydroxydodecanoyl-[acp] in the cytosol. (3R)-3-Hydroxydodecanoyl-[acyl-carrier-protein]:NADP+ oxidoreductase (EC 1.1.1.100, 2.3.1.85, 2.3.1.86), no gene assigned.
- NADPH + H+ + 3-oxooctanoyl-acp => NADP + (R)-3-Hydroxyoctanoyl-[acyl-carrier protein] in the cytosol. (3R)-3-Hydroxyoctanoyl-[acyl-carrier-protein]:NADP+ oxidoreductase (EC 1.1.1.100, 2.3.1.85, 2.3.1.86), no gene assigned.
- NADPH + H+ + 3-oxotetradecanoyl-acp => NADP + HMA in the cytosol. (3R)-3-Hydroxytetradecanoyl-[acyl-carrier-protein]:NADP+ (EC 1.1.1.100, 2.3.1.85, 2.3.1.86), no gene assigned.
- NADPH + H+ + 3-Oxostearoyl-[acp] => NADP + 3-Hydroxystearoyl-[acp] in the cytosol. 3oxoacyl-acp reductase (c18:0) (EC 1.1.1.100), no gene assigned.
- NADH + H+ + (2E)-Octadecenoyl-[acp] => NAD + Stearoyl-[acyl-carrier protein] in the cytosol. rxn07579 (EC 1.3.1.-), no gene assigned.